EMBL GEMs Porticoccus hydrocarbonoclasticus MCTG13d: Anaplerotic Reactions
Organism: Porticoccus hydrocarbonoclasticus MCTG13d
5 reactions and 5 genes.
The model file names no subsystems; reactions are grouped by the subsystem or pathway that their identifiers have in BiGG, VMH, KEGG or MetaCyc, so a group may be only a fragment of its pathway.

- Isocitrate => Glyoxylate + Succinate in the cytosol. Isocitrate lyase (EC 4.1.3.1), encoded by U740_RS09150.
- Acetyl-CoA + Glyoxylate + H2O => CoA + H+ + L-Malate in the cytosol. Malate synthase (EC 2.3.3.9), encoded by U740_RS09140.
- L-Malate + NADP+ => CO2 + NADPH + Pyruvate in the cytosol. Malic enzyme (NADP) (EC 1.1.1.40), encoded by U740_RS07590.
- H2O + Diphosphate => H+ + 2 Phosphate in the cytosol. Inorganic diphosphatase (EC 3.6.1.1), encoded by ppa.
- ATP + Oxaloacetate => ADP + CO2 + Phosphoenolpyruvate in the cytosol. Phosphoenolpyruvate carboxykinase (EC 4.1.1.49), encoded by U740_RS00665.

Genes: U740_RS09150, U740_RS09140, U740_RS07590, ppa, U740_RS00665